Organism: Dianthus caryophyllus
Source: PlantRegMap
Method: promoter scan with the factor's binding motif, no further support

Genes with the motif in their promoter (1613):
Dca10015, Dca10053, Dca10055, Dca10084, Dca10094, Dca10125, Dca10128, Dca10186, Dca10191, Dca10229, Dca10268, Dca10271, Dca10284, Dca10314, Dca10343, Dca10394, Dca10399, Dca104, Dca10418, Dca10445, Dca10476, Dca10477, Dca10490, Dca10502, Dca10503,
Dca10552, Dca10577, Dca10597, Dca10648, Dca10717, Dca10719, Dca10810, Dca10892, Dca10906, Dca10931, Dca10952, Dca11005, Dca11008, Dca11089, Dca11099, Dca11153, Dca11175, Dca11180, Dca11199, Dca11221, Dca11263, Dca11294, Dca11295, Dca11387, Dca11407,
Dca11408, Dca11522, Dca11534, Dca11550, Dca11621, Dca1167, Dca11714, Dca11720, Dca11767, Dca11771, Dca118, Dca11803, Dca11877, Dca11976, Dca12008, Dca12074, Dca12076, Dca12122, Dca12133, Dca12140, Dca12188, Dca12204, Dca12209, Dca12251, Dca12258,
Dca1228, Dca12285, Dca12286, Dca12292, Dca12307, Dca12332, Dca12344, Dca12360, Dca12375, Dca12390, Dca12398, Dca1244, Dca12442, Dca12465, Dca12519, Dca12544, Dca12548, Dca12592, Dca12629, Dca12650, Dca1267, Dca12808, Dca12921, Dca12974, Dca13006,
Dca13061, Dca13074, Dca13079, Dca131, Dca1310, Dca13124, Dca13147, Dca13152, Dca13196, Dca13201, Dca13221, Dca1325, Dca13302, Dca13338, Dca13344, Dca13347, Dca13480, Dca13522, Dca13535, Dca1354, Dca13619, Dca13658, Dca13701, Dca13721, Dca13742,
Dca13799, Dca13802, Dca1384, Dca13852, Dca13904, Dca13928, Dca1394, Dca14038, Dca14040, Dca14041, Dca14074, Dca14143, Dca14170, Dca14193, Dca14275, Dca14298, Dca14340, Dca14393, Dca14394, Dca14406, Dca14431, Dca14463, Dca14500, Dca14504, Dca14533,
Dca14665, Dca14674, Dca14681, Dca14690, Dca14706, Dca14712, Dca14728, Dca14777, Dca14786, Dca14820, Dca14822, Dca14838, Dca14880, Dca14924, Dca14931, Dca14945, Dca15027, Dca15057, Dca15058, Dca15068, Dca1507, Dca15301, Dca15363, Dca15388, Dca15406,
Dca15407, Dca15430, Dca15433, Dca1546, Dca15575, Dca1558, Dca15601, Dca15612, Dca15639, Dca15661, Dca15691, Dca15759, Dca15807, Dca15824, Dca15913, Dca15914, Dca16092, Dca16111, Dca16142, Dca16220, Dca16221, Dca16300, Dca16307, Dca16311, Dca16493,
Dca16502, Dca16503, Dca16541, Dca166, Dca16612, Dca16613, Dca16654, Dca16689, Dca16717, Dca16734, Dca16765, Dca16842, Dca16875, Dca16932, Dca16958, Dca16959, Dca16989, Dca1706, Dca17082, Dca17089, Dca17117, Dca17166, Dca17169, Dca17357, Dca17422,
Dca17449, Dca17499, Dca17537, Dca17603, Dca17628, Dca17641, Dca1767, Dca17691, Dca1770, Dca17707, Dca17766, Dca17791, Dca17843, Dca1785, Dca17885, Dca1791, Dca1792, Dca17932, Dca17963, Dca17995, Dca18008, Dca18188, Dca18199, Dca18223, Dca18228,
Dca18230, Dca18246, Dca18272, Dca18322, Dca18340, Dca18349, Dca18380, Dca18388, Dca18394, Dca18411, Dca18468, Dca18519, Dca18525, Dca18546, Dca18675, Dca18733, Dca18807, Dca18830, Dca18844, Dca18876, Dca18933, Dca18949, Dca18970, Dca19060, Dca19187,
Dca19188, Dca19189, Dca19211, Dca19217, Dca19242, Dca1925, Dca19267, Dca19269, Dca19313, Dca19427, Dca19500, Dca19533, Dca19536, Dca19547, Dca19557, Dca19610, Dca19643, Dca19646, Dca19663, Dca19698, Dca19746, Dca19794, Dca19832, Dca19833, Dca19899,
Dca19953, Dca19963, Dca19972, Dca20000, Dca20028, Dca2004, Dca20228, Dca20256, Dca20338, Dca20348, Dca20364, Dca20365, Dca20377, Dca2041, Dca20477, Dca20479, Dca20593, Dca20600, Dca20618, Dca20619, Dca20790, Dca20887, Dca20903, Dca20905, Dca20965,
Dca21078, Dca21115, Dca21138, Dca21200, Dca21206, Dca21209, Dca21225, Dca21328, Dca21422, Dca21438, Dca21458, Dca21463, Dca21464, Dca21491, Dca215, Dca21515, Dca21564, Dca21610, Dca21668, Dca21784, Dca21807, Dca21817, Dca21842, Dca21843, Dca21847,
Dca21879, Dca21894, Dca21895, Dca21920, Dca21936, Dca21943, Dca2199, Dca22084, Dca22102, Dca22154, Dca22203, Dca2222, Dca22263, Dca22346, Dca22401, Dca22432, Dca22533, Dca22563, Dca22579, Dca22633, Dca22664, Dca22667, Dca22733, Dca22792, Dca22812,
Dca22905, Dca22969, Dca23006, Dca23041, Dca23062, Dca23097, Dca23099, Dca23132, Dca23142, Dca23144, Dca23158, Dca23169, Dca23171, Dca23192, Dca23316, Dca23334, Dca23344, Dca23364, Dca23433, Dca23434, Dca23440, Dca2348, Dca23500, Dca23526, Dca23527,
Dca2354, Dca23663, Dca23665, Dca2368, Dca23707, Dca23729, Dca23730, Dca23771, Dca23799, Dca23899, Dca23900, Dca23901, Dca23921, Dca23939, Dca23948, Dca23950, Dca23951, Dca23977, Dca23981, Dca24015, Dca24069, Dca24075, Dca24147, Dca24180, Dca24236,
Dca24279, Dca2438, Dca24381, Dca24382, Dca24398, Dca24421, Dca24459, Dca24467, Dca24477, Dca24493, Dca24499, Dca24720, Dca24721, Dca24815, Dca24820, Dca24945, Dca2500, Dca25002, Dca25045, Dca25122, Dca25186, Dca25190, Dca25206, Dca25270, Dca25293,
Dca2532, Dca25449, Dca2550, Dca25518, Dca25552, Dca256, Dca25629, Dca25642, Dca25687, Dca25703, Dca25704, Dca25710, Dca2576, Dca25762, Dca25795, Dca25800, Dca25822, Dca25851, Dca25901, Dca25933, Dca25948, Dca25986, Dca26, Dca26011, Dca26043,
Dca26063, Dca261, Dca26104, Dca26166, Dca26189, Dca26232, Dca26299, Dca26379, Dca26381, Dca26484, Dca26485, Dca26526, Dca26574, Dca2660, Dca26603, Dca26628, Dca26639, Dca2665, Dca26658, Dca26678, Dca26715, Dca26763, Dca26772, Dca2679, Dca26802,
Dca26862, Dca26869, Dca26881, Dca2691, Dca26965, Dca27025, Dca2705, Dca27061, Dca27073, Dca27103, Dca27107, Dca27210, Dca27257, Dca27272, Dca27321, Dca27354, Dca27361, Dca27380, Dca27424, Dca27425, Dca27429, Dca27506, Dca27538, Dca27581, Dca27595,
Dca27617, Dca2762, Dca27625, Dca27675, Dca27686, Dca27698, Dca27735, Dca27801, Dca27802, Dca2785, Dca27865, Dca2792, Dca27972, Dca28005, Dca28028, Dca28052, Dca28066, Dca28095, Dca28231, Dca28250, Dca28251, Dca28376, Dca28385, Dca28395, Dca28415,
Dca28431, Dca28467, Dca28528, Dca28568, Dca2861, Dca2867, Dca28719, Dca2875, Dca28769, Dca28830, Dca28852, Dca28871, Dca28879, Dca28897, Dca289, Dca28900, Dca28924, Dca28938, Dca28942, Dca29065, Dca29080, Dca29095, Dca29144, Dca29188, Dca2919,
Dca29234, Dca29241, Dca29316, Dca29445, Dca29495, Dca29510, Dca29518, Dca29537, Dca29641, Dca29677, Dca29708, Dca29741, Dca29756, Dca29759, Dca2976, Dca29781, Dca29822, Dca29836, Dca29847, Dca2985, Dca29870, Dca29906, Dca29969, Dca29970, Dca29999,
Dca30004, Dca30018, Dca30020, Dca30062, Dca30063, Dca30105, Dca30110, Dca30148, Dca30181, Dca30182, Dca30304, Dca30377, Dca3054, Dca30557, Dca30588, Dca30611, Dca30662, Dca30663, Dca30722, Dca30743, Dca30812, Dca30813, Dca30847, Dca30868, Dca30884,
Dca30977, Dca30979, Dca31058, Dca31153, Dca31170, Dca3120, Dca31274, Dca31278, Dca31292, Dca313, Dca31307, Dca31406, Dca31409, Dca31436, Dca31447, Dca31572, Dca31603, Dca31672, Dca31721, Dca31726, Dca31728, Dca31737, Dca31752, Dca31776, Dca31791,
Dca31812, Dca31877, Dca31960, Dca32039, Dca32044, Dca32118, Dca32122, Dca32198, Dca32200, Dca32242, Dca32255, Dca3232, Dca32321, Dca32386, Dca32407, Dca32429, Dca32430, Dca32461, Dca3248, Dca32523, Dca32552, Dca32590, Dca32615, Dca32654, Dca32658,
Dca32738, Dca32740, Dca32788, Dca32803, Dca32825, Dca32829, Dca32846, Dca32856, Dca32894, Dca32928, Dca32930, Dca32949, Dca32980, Dca33029, Dca33055, Dca33069, Dca33074, Dca33158, Dca3317, Dca33273, Dca33331, Dca33401, Dca33422, Dca33563, Dca33565,
Dca33585, Dca33646, Dca33772, Dca33802, Dca3383, Dca33853, Dca33873, Dca34014, Dca34041, Dca34084, Dca34095, Dca34106, Dca34134, Dca34285, Dca34295, Dca34375, Dca34394, Dca34395, Dca34422, Dca34433, Dca34496, Dca3450, Dca34742, Dca34783, Dca34806,
Dca3484, Dca34844, Dca34888, Dca34895, Dca34899, Dca34903, Dca34970, Dca34985, Dca35050, Dca35086, Dca35089, Dca35090, Dca35148, Dca35279, Dca35331, Dca3538, Dca35419, Dca35464, Dca35493, Dca35499, Dca35505, Dca35506, Dca3551, Dca35553, Dca35573,
Dca35582, Dca35594, Dca35632, Dca35658, Dca3586, Dca35872, Dca35920, Dca36007, Dca36112, Dca36126, Dca3614, Dca36140, Dca36147, Dca36159, Dca36171, Dca36210, Dca3623, Dca36239, Dca36314, Dca3633, Dca36361, Dca36392, Dca36427, Dca36480, Dca36485,
Dca36517, Dca36560, Dca36562, Dca36583, Dca36661, Dca36674, Dca36695, Dca36765, Dca36844, Dca3688, Dca36916, Dca36925, Dca36951, Dca36976, Dca36978, Dca37013, Dca37138, Dca3719, Dca37221, Dca37224, Dca37257, Dca37359, Dca37401, Dca37434, Dca37525,
Dca37536, Dca37552, Dca37560, Dca37561, Dca37593, Dca37617, Dca37624, Dca37625, Dca37628, Dca37712, Dca37728, Dca37732, Dca37752, Dca37777, Dca37784, Dca37804, Dca37811, Dca37902, Dca37938, Dca38019, Dca38039, Dca38045, Dca38062, Dca38108, Dca3814,
Dca38154, Dca38170, Dca38188, Dca38205, Dca38259, Dca38303, Dca3831, Dca38311, Dca38316, Dca38321, Dca38331, Dca38332, Dca38362, Dca38386, Dca38407, Dca38475, Dca38503, Dca38565, Dca3861, Dca38611, Dca38639, Dca38660, Dca38705, Dca38781, Dca38802,
Dca38842, Dca3891, Dca38947, Dca38963, Dca38988, Dca39016, Dca39029, Dca39037, Dca39116, Dca39192, Dca3933, Dca39378, Dca39418, Dca39500, Dca39583, Dca39591, Dca39625, Dca3965, Dca39715, Dca39889, Dca39917, Dca39939, Dca39993, Dca39996, Dca40094,
Dca40206, Dca4023, Dca40386, Dca40396, Dca4049, Dca4058, Dca406, Dca40657, Dca407, Dca40736, Dca4075, Dca40753, Dca40820, Dca40985, Dca40988, Dca41019, Dca41033, Dca41086, Dca41193, Dca41322, Dca41397, Dca41439, Dca41448, Dca41459, Dca41477,
Dca41481, Dca41487, Dca41577, Dca41579, Dca41593, Dca41620, Dca41645, Dca41718, Dca41731, Dca41749, Dca41776, Dca41796, Dca41836, Dca41900, Dca41929, Dca41938, Dca41952, Dca4197, Dca4205, Dca42055, Dca42061, Dca42099, Dca42108, Dca42118, Dca42165,
Dca42309, Dca4232, Dca42396, Dca424, Dca4240, Dca42424, Dca42481, Dca42500, Dca42527, Dca42544, Dca42597, Dca42598, Dca42634, Dca42780, Dca42873, Dca4297, Dca42975, Dca42992, Dca43009, Dca43043, Dca43060, Dca43103, Dca43146, Dca43168, Dca43257,
Dca43358, Dca43432, Dca43435, Dca43462, Dca43535, Dca43576, Dca4358, Dca43585, Dca43619, Dca43657, Dca43723, Dca43788, Dca43790, Dca438, Dca43830, Dca43841, Dca43873, Dca43888, Dca43906, Dca43995, Dca44031, Dca44173, Dca44195, Dca44230, Dca44242,
Dca44243, Dca44351, Dca44364, Dca44411, Dca44413, Dca44414, Dca44463, Dca44472, Dca44548, Dca44586, Dca44638, Dca44679, Dca44747, Dca44765, Dca44808, Dca4481, Dca44861, Dca44880, Dca4490, Dca44908, Dca45036, Dca45061, Dca45147, Dca4520, Dca45272,
Dca45341, Dca45360, Dca45385, Dca4540, Dca4542, Dca45521, Dca45542, Dca45577, Dca45626, Dca45700, Dca45763, Dca45794, Dca45818, Dca4585, Dca45860, Dca45869, Dca45941, Dca46087, Dca46223, Dca46226, Dca46248, Dca46327, Dca46338, Dca46380, Dca46487,
Dca46582, Dca46614, Dca46669, Dca46688, Dca46707, Dca4671, Dca46717, Dca46719, Dca46768, Dca46860, Dca46861, Dca46921, Dca46979, Dca4699, Dca47046, Dca4705, Dca47051, Dca47136, Dca47147, Dca47241, Dca47243, Dca47276, Dca47493, Dca47520, Dca47557,
Dca47572, Dca47593, Dca47669, Dca47686, Dca47756, Dca47771, Dca47821, Dca47866, Dca47880, Dca47888, Dca47890, Dca4798, Dca48026, Dca48035, Dca48081, Dca48087, Dca48206, Dca4824, Dca48425, Dca4843, Dca48443, Dca48467, Dca48473, Dca48491, Dca48576,
Dca48643, Dca48646, Dca48678, Dca48723, Dca48724, Dca48728, Dca48782, Dca48911, Dca48923, Dca48926, Dca48944, Dca48956, Dca48967, Dca49014, Dca49111, Dca49187, Dca49209, Dca49259, Dca49265, Dca49301, Dca49325, Dca49368, Dca49372, Dca49392, Dca4947,
Dca49508, Dca49534, Dca49600, Dca49647, Dca4967, Dca49712, Dca49794, Dca4988, Dca50004, Dca50191, Dca50236, Dca50267, Dca50383, Dca50387, Dca50388, Dca50415, Dca50437, Dca5053, Dca5057, Dca50577, Dca50649, Dca50687, Dca50691, Dca5071, Dca50727,
Dca50740, Dca50763, Dca50783, Dca5084, Dca50880, Dca50897, Dca50904, Dca50924, Dca51106, Dca51135, Dca51162, Dca51206, Dca51241, Dca5127, Dca5129, Dca51298, Dca51321, Dca51333, Dca51364, Dca51405, Dca51433, Dca51439, Dca51521, Dca51538, Dca51542,
Dca51588, Dca51596, Dca51606, Dca51630, Dca51797, Dca5183, Dca5186, Dca51867, Dca51960, Dca51982, Dca51986, Dca51993, Dca52047, Dca52048, Dca52052, Dca52093, Dca52114, Dca52146, Dca52177, Dca52178, Dca52179, Dca52292, Dca52349, Dca52375, Dca52382,
Dca52414, Dca52586, Dca52589, Dca52602, Dca52615, Dca52708, Dca52742, Dca52806, Dca52849, Dca52882, Dca52891, Dca52897, Dca52917, Dca52994, Dca530, Dca5300, Dca53000, Dca53001, Dca53065, Dca5313, Dca53177, Dca53189, Dca53240, Dca53242, Dca5326,
Dca53261, Dca53282, Dca53312, Dca53331, Dca53381, Dca53408, Dca53476, Dca53553, Dca5356, Dca53568, Dca53578, Dca53585, Dca53592, Dca5365, Dca53688, Dca53734, Dca53769, Dca53792, Dca53826, Dca53828, Dca53910, Dca53922, Dca53930, Dca53970, Dca53990,
Dca53998, Dca54017, Dca54046, Dca5408, Dca54102, Dca54109, Dca5412, Dca54125, Dca54130, Dca54281, Dca54291, Dca54323, Dca54328, Dca54397, Dca54425, Dca54461, Dca54473, Dca54492, Dca54507, Dca54518, Dca5458, Dca54619, Dca54651, Dca54661, Dca54669,
Dca54675, Dca54700, Dca54720, Dca54721, Dca54772, Dca54807, Dca5483, Dca54868, Dca5489, Dca54891, Dca54897, Dca54919, Dca5492, Dca54920, Dca54995, Dca55094, Dca55099, Dca55114, Dca55155, Dca55163, Dca55214, Dca55234, Dca55237, Dca55280, Dca55281,
Dca55309, Dca55322, Dca55367, Dca55397, Dca55443, Dca55455, Dca5553, Dca55531, Dca55589, Dca55602, Dca55670, Dca55685, Dca55693, Dca55722, Dca55741, Dca55742, Dca55745, Dca55756, Dca55782, Dca55826, Dca55831, Dca55853, Dca55891, Dca559, Dca55916,
Dca55933, Dca55958, Dca55980, Dca55988, Dca55997, Dca56031, Dca56076, Dca56084, Dca56095, Dca56147, Dca56150, Dca56166, Dca56228, Dca56231, Dca56266, Dca56381, Dca56421, Dca56435, Dca56502, Dca56516, Dca56517, Dca56542, Dca5655, Dca56616, Dca56642,
Dca56728, Dca56792, Dca56814, Dca56869, Dca56897, Dca56908, Dca56922, Dca5695, Dca57030, Dca57032, Dca57048, Dca57067, Dca57088, Dca5709, Dca57103, Dca57193, Dca57242, Dca5734, Dca57376, Dca57383, Dca57403, Dca57466, Dca57471, Dca57486, Dca57495,
Dca57498, Dca57509, Dca57560, Dca57575, Dca57595, Dca57596, Dca57635, Dca5765, Dca57662, Dca57677, Dca57689, Dca57725, Dca57772, Dca57832, Dca57838, Dca57847, Dca5786, Dca5787, Dca57947, Dca57957, Dca57973, Dca57991, Dca5815, Dca58179, Dca58189,
Dca58213, Dca58241, Dca5829, Dca58290, Dca58356, Dca58363, Dca58368, Dca58418, Dca58438, Dca58521, Dca58551, Dca58596, Dca58600, Dca58622, Dca58637, Dca5864, Dca5869, Dca58730, Dca58772, Dca58773, Dca58877, Dca59099, Dca59129, Dca59130, Dca59170,
Dca59189, Dca59201, Dca5926, Dca59266, Dca5936, Dca59372, Dca59373, Dca59405, Dca59451, Dca59468, Dca59484, Dca59499, Dca5952, Dca59539, Dca59589, Dca59600, Dca59608, Dca59662, Dca59726, Dca59739, Dca59744, Dca59761, Dca59844, Dca59846, Dca59881,
Dca59919, Dca59990, Dca60028, Dca60037, Dca60132, Dca60138, Dca60140, Dca60142, Dca60211, Dca60239, Dca60269, Dca60276, Dca60279, Dca60328, Dca6034, Dca60423, Dca60424, Dca6043, Dca60437, Dca60438, Dca60442, Dca60551, Dca60552, Dca60600, Dca6064,
Dca60674, Dca60705, Dca60717, Dca60749, Dca60770, Dca60821, Dca60843, Dca60864, Dca60919, Dca60992, Dca61017, Dca61032, Dca61044, Dca61045, Dca61073, Dca61093, Dca61098, Dca61168, Dca61194, Dca61277, Dca61298, Dca61309, Dca61491, Dca61529, Dca61595,
Dca61633, Dca6165, Dca61699, Dca61722, Dca61797, Dca61990, Dca62018, Dca62031, Dca62040, Dca62128, Dca62135, Dca62191, Dca62218, Dca62250, Dca62310, Dca62388, Dca62424, Dca62427, Dca62469, Dca62525, Dca62597, Dca6281, Dca6298, Dca632, Dca636,
Dca6367, Dca637, Dca6390, Dca6452, Dca6485, Dca65, Dca6554, Dca6562, Dca6585, Dca66, Dca6663, Dca6708, Dca6757, Dca6799, Dca697, Dca6990, Dca6998, Dca702, Dca7081, Dca7131, Dca7136, Dca7165, Dca7202, Dca7204, Dca7206,
Dca7358, Dca7393, Dca7400, Dca7416, Dca7465, Dca7467, Dca750, Dca7508, Dca752, Dca7549, Dca756, Dca759, Dca7625, Dca7701, Dca7750, Dca7751, Dca7753, Dca7755, Dca7771, Dca7834, Dca7847, Dca7912, Dca7919, Dca7949, Dca8007,
Dca8020, Dca804, Dca8098, Dca8162, Dca8178, Dca820, Dca8220, Dca8258, Dca8284, Dca8291, Dca8330, Dca8341, Dca8389, Dca8416, Dca8417, Dca8426, Dca8430, Dca8448, Dca8477, Dca8492, Dca8510, Dca8554, Dca8592, Dca8615, Dca8652,
Dca8688, Dca8749, Dca8840, Dca8852, Dca8873, Dca8893, Dca890, Dca8903, Dca8929, Dca9000, Dca9084, Dca9108, Dca9116, Dca9139, Dca9162, Dca9187, Dca9188, Dca92, Dca9365, Dca9406, Dca9452, Dca9468, Dca9537, Dca956, Dca9577,
Dca9641, Dca9682, Dca9688, Dca9689, Dca9808, Dca9821, Dca9823, Dca9825, Dca9833, Dca9887, Dca9921, Dca9927, Dca9957

Regulon: Dca60675 targets
